CTP biosynthesis via salvage pathway in Providencia burhodogranariea DSM 19968

Class: Pyrimidine metabolism. Proteins placed by automatic annotation (unreviewed entries).

Sub-pathway: CTP from cytidine
Step 1 of 3: uridine/cytidine kinase (EC 2.7.1.48). Genes: udk (OOA_09863, K8WPP1)
  uridine + ATP = UMP + ADP + H(+) [RHEA:16825]
  cytidine + ATP = CMP + ADP + H(+) [RHEA:24674]
